Organism: Malus domestica
Source: MapMan bin assignment (PLAZA 5.0)

Genes assigned to this bin (4):
MD00G1009000, MD02G1002700, MD10G1275300, MD15G1145900

MapMan bin: Amino acid metabolism > biosynthesis > pyruvate family > pyruvate-derived amino acids > acetolactate synthase complex > regulatory subunit
Identifier: 4.1.3.2.1.2
Parent bin: Amino acid metabolism > biosynthesis > pyruvate family > pyruvate-derived amino acids > acetolactate synthase complex
